# Chromatin organisation > post-translational histone modification > histone deacetylation > HD1 histone deacetylase family > class-I histone deacetylase activities > SNL-HDA19 histone deacetylase complex > associated component SAP18

Organism: Trifolium pratense
Source: MapMan bin assignment (PLAZA 5.0)

Genes assigned to this bin (1):
- TPR.G14692

Identifier: 12.3.2.1.1.2.3
Parent bin: Chromatin organisation > post-translational histone modification > histone deacetylation > HD1 histone deacetylase family > class-I histone deacetylase activities > SNL-HDA19 histone deacetylase complex
